A KEGG organism pathway
Organism: Corynebacterium casei (Prokaryotes > Bacteria > Actinomycetota > Corynebacterium)
Genes are placed on KEGG's reference pathway by orthology. The organism may not use every step.

[Reaction sequence 1]
1) L-Serine => O-Acetyl-L-serine. L-Serine + Acetyl-CoA <=> O-Acetyl-L-serine + CoA (R00586, EC 2.3.1.30). Catalysed by serine O-acetyltransferase: CCASEI_12055.
2) O-Acetyl-L-serine + Hydrogen sulfide => L-Cysteine. O-Acetyl-L-serine + Hydrogen sulfide <=> L-Cysteine + Acetate (R00897, EC 2.5.1.47). Catalysed by cysteine synthase: CCASEI_12050.

[Reaction sequence 2 (genes listed for only part of it)]
1) Sulfate <=> Adenylyl sulfate. ATP + Sulfate <=> Diphosphate + Adenylyl sulfate (R00529, EC 2.7.7.4). Catalysed by sulfate adenylyltransferase subunit 1: CCASEI_12975; sulfate adenylyltransferase subunit 2: CCASEI_12980.
2) Adenylyl sulfate => 3'-Phosphoadenylyl sulfate. Reaction R00509. No gene is listed for this step.
3) 3'-Phosphoadenylyl sulfate => Sulfite. Thioredoxin + 3'-Phosphoadenylyl sulfate <=> Thioredoxin disulfide + Sulfite + Adenosine 3',5'-bisphosphate (R02021, EC 1.8.4.8). Catalysed by phosphoadenosine phosphosulfate reductase: CCASEI_12985.
4) Sulfite <=> Hydrogen sulfide. Hydrogen sulfide + 6 Oxidized ferredoxin + 3 H2O <=> Sulfite + 6 Reduced ferredoxin + 6 H+ (R00859, EC 1.8.7.1). Catalysed by sulfite reductase (ferredoxin): CCASEI_10810.

[Further reactions]
3'-Phosphoadenylyl sulfate => Adenylyl sulfate. 3'-Phosphoadenylyl sulfate + H2O <=> Adenylyl sulfate + Orthophosphate (R00508, EC 3.1.3.7). Catalysed by 3'(2'), 5'-bisphosphate nucleotidase: CCASEI_10200; bifunctional oligoribonuclease and PAP phosphatase NrnA: CCASEI_06190.
O-Succinyl-L-homoserine + Hydrogen sulfide => Succinate + L-Homocysteine. O-Succinyl-L-homoserine + Hydrogen sulfide <=> L-Homocysteine + Succinate (R01288, EC 2.5.1.48). Catalysed by cystathionine gamma-synthase: CCASEI_11100.
Thiosulfate => Sulfite. Thiosulfate + Cyanide ion <=> Sulfite + Thiocyanate (R01931, EC 2.8.1.1). Catalysed by thiosulfate/3-mercaptopyruvate sulfurtransferase: CCASEI_12840, CCASEI_03535.
L-Homoserine => O-Succinyl-L-homoserine. Succinyl-CoA + L-Homoserine <=> CoA + O-Succinyl-L-homoserine (R01777, EC 2.3.1.46). Catalysed by homoserine O-acetyltransferase/O-succinyltransferase: metX (CCASEI_03310).
Alkanesulfonate => Sulfite. Alkanesulfonate + Reduced FMN + Oxygen <=> Aldehyde + FMN + Sulfite + H2O (R07210, EC 1.14.14.5). Catalysed by FMN reductase: CCASEI_06850, CCASEI_13900.
Methanesulfonic acid => Sulfite. Methanesulfonic acid + Reduced FMN + Oxygen <=> FMN + Sulfite + H2O + Formaldehyde (R10206, EC 1.14.14.34, 1.14.14.5). Catalysed by FMN reductase: CCASEI_06850, CCASEI_13900.

[Other genes on the map]
CCASEI_01820: aliphatic sulfonate binding protein [K15553]

[Compounds on the reference map, across all species]
Acetate; Succinate; 3'-Phosphoadenylyl sulfate; Adenosine 3',5'-bisphosphate; Sulfate; L-Serine; Acetaldehyde; Sulfur; Sulfite; L-Cysteine; L-Homocysteine; Adenylyl sulfate; Taurine; L-Homoserine; Hydrogen sulfide; Thiosulfate; Methanethiol; Dimethyl sulfide; O-Acetyl-L-serine; O-Succinyl-L-homoserine; Trithionate; Tetrathionate; 2-(Methylthio)ethanesulfonate; S,S-Dimethyl-beta-propiothetin; 3-(Methylthio)propanoate; Dimethyl sulfone; Dimethyl sulfoxide; Methanesulfonic acid; Alkanesulfonate; S-Sulfanylglutathione; Polysulfide; 3-(Methylthio)propanoyl-CoA; 3-(Methylthio)acryloyl-CoA; Protein-trisulfide

Name of this pathway: Sulfur metabolism - Corynebacterium casei
KEGG pathway ccg00920
Class: Metabolism > Energy metabolism

Sulfur is an essential element for life and the metabolism of organic sulfur compounds plays an important role in the global sulfur cycle. Sulfur occurs in various oxidation states ranging from +6 in sulfate to -2 in sulfide (H2S). Sulfate reduction can occur in both an energy consuming assimilatory pathway and an energy producing dissimilatory pathway. The assimilatory pathway, which is found in a wide range of organisms, produces reduced sulfur compounds for the biosynthesis of S-containing amino acids and does not lead to direct excretion of sulfide. In the dissimilatory pathway, which is restricted to obligatory anaerobic bacterial and archaeal lineages, sulfate (or sulfur) is the terminal electron acceptor of the respiratory chain producing large quantities of inorganic sulfide. Both pathways start from the activation of sulfate by reaction with ATP to form adenylyl sulfate (APS). In the assimilatory pathway APS is converted to 3'-phosphoadenylyl sulfate (PAPS) and then reduced to sulfite, and sulfite is further reduced to sulfide by the assimilatory sulfite reductase. In the dissimilatory pathway APS is directly reduced to sulfite, and sulfite is further reduced to sulfide by the dissimilatory sulfite reductase. The capacity for oxidation of sulfur is quite widespread among bacteria and archaea, comprising phototrophs and chemolithoautotrophs. The SOX (sulfur-oxidation) system is a well-known sulfur oxidation pathway and is found in both photosynthetic and non-photosynthetic sulfur-oxidizing bacteria. Green sulfur bacteria and purple sulfur bacteria carry out anoxygenic photosynthesis with reduced sulfur compounds such as sulfide and elemental sulfur, as well as thiosulfate (in some species with the SOX system), as the electron donor for photoautotrophic growth. In some chemolithoautotrophic sulfur oxidizers (such as Thiobacillus denitrificans), it has been suggested that dissimilatory sulfur reduction enzymes operate in the reverse direction, forming a sulfur oxidation pathway from sulfite to APS and then to sulfate.

[Modules complete in this genome]
Cysteine biosynthesis, serine => cysteine (M00021)

[Related pathways]
Glycine, serine and threonine metabolism; Cysteine and methionine metabolism; Methane metabolism; Other carbon fixation pathways
